One subsystem of EMBL GEMs Anaerobium acetethylicum GluBS11, a genome-scale metabolic model of Anaerobium acetethylicum GluBS11: 8 reactions and 5 genes.
The model file names no subsystems; reactions are grouped by the subsystem or pathway that their identifiers have in BiGG, VMH, KEGG or MetaCyc, so a group may be only a fragment of its pathway.

1. Aldehyde dehydrogenase  aminoacetaldehyde  NAD
   H2O + NAD+ + Aminoacetaldehyde → Glycine + H+ + NADH  (cytosol)

2. Arabinose reductase, EC 1.1.1.2, 1.1.1.21
   L-Arabinose + H+ + NADPH ⇌ NADP+ + L Arabinitol  (cytosol)
   Genes: WP_091229637.1

3. Beta glucosidase  cellobiose, EC 3.2.1.21, 3.2.1.74
   H2O + Cellobiose → 2 D-Glucose  (extracellular space)
   Genes: WP_091228585.1

4. Beta glucosidase  methyl alpha D glucoside, EC 3.2.1.21
   H2O + Alpha Methyl D glucoside → D-Glucose + Methanol  (extracellular space)
   Genes: WP_091228585.1

5. Beta glucosidase, EC 3.2.1.21
   H2O + Beta Methylglucoside → D-Glucose + Methanol  (extracellular space)
   Genes: WP_091228585.1

6. Alpha N arabinofuranosidase
   3 H2O + Alpha L Arabinan → 3 L-Arabinose  (extracellular space)
   Genes: WP_091235772.1 or WP_091236686.1

7. Maltodextrin glucosidase  dextrin
   2 H2O + Dextrin → 2 D-Glucose  (cytosol)
   Genes: WP_091236002.1

8. Salicin 6 phosphate glucohydrolase, EC 3.2.1.86
   H2O + Salicin 6-phosphate → D-Glucose 6-phosphate + 2 Hydroxymethyl phenol  (cytosol)
   Genes: WP_091228585.1

Genes: WP_091229637.1, WP_091228585.1, WP_091235772.1, WP_091236686.1, WP_091236002.1

Subsystem: Carbohydrates and related molecules